Pathway: RNA polymerase - Planococcus kocurii
KEGG pathway pku03020
Organism: Planococcus kocurii (Prokaryotes > Bacteria > Bacilli > Planococcus)
The steps and any description are KEGG's general ones. This genome's genes are matched to them by orthology.
Class: Genetic Information Processing > Transcription

Genes:
  AUO94_16500: DNA-directed RNA polymerase subunit beta [K03043; EC 2.7.7.6]
  AUO94_16495: DNA-directed RNA polymerase subunit beta' [K03046; EC 2.7.7.6]
  AUO94_16285: DNA-directed RNA polymerase subunit alpha [K03040; EC 2.7.7.6]
  AUO94_06005: DNA-directed RNA polymerase subunit omega [K03060; EC 2.7.7.6]
  AUO94_03515: DNA-directed RNA polymerase subunit delta [K03048]
